A KEGG organism pathway
Organism: Thrips palmi (melon thrips) (Eukaryotes > Animals > Insects > other Insecta)
Projected from a reference pathway through KEGG orthologs, so not all of it need apply to this organism.

Reaction sequence 1
1. L-Glutamate => 4-Aminobutanoate. L-Glutamate <=> 4-Aminobutanoate + CO2 (R00261, EC 4.1.1.15). Catalysed by glutamate decarboxylase: Gad1 (117652070).
2. 4-Aminobutanoate <=> Succinate semialdehyde. 4-Aminobutanoate + 2-Oxoglutarate <=> Succinate semialdehyde + L-Glutamate (R01648, EC 2.6.1.19). Catalysed by 4-aminobutyrate aminotransferase / (S)-3-amino-2-methylpropionate transaminase: Gabat (117651523).
3. Succinate semialdehyde => Succinate. Succinate semialdehyde + NAD+ + H2O <=> Succinate + NADH + H+ (R00713, EC 1.2.1.24). Catalysed by succinate-semialdehyde dehydrogenase: Ssadh (117653049).

Further reactions
- L-Glutamate <=> Ammonia + 2-Oxoglutarate. L-Glutamate + NAD+ + H2O <=> 2-Oxoglutarate + Ammonia + NADH + H+ (R00243, EC 1.4.1.3). Catalysed by glutamate dehydrogenase (NAD(P)+): Gdh (117647093), 117650793.
- L-Glutamine + 2-Oxoglutarate => L-Glutamate. 2 L-Glutamate + NAD+ <=> L-Glutamine + 2-Oxoglutarate + NADH + H+ (R00093, EC 1.4.1.14). Catalysed by glutamate synthase (NADH): 117639366.
- L-Glutamate <=> Ammonia + 2-Oxoglutarate. L-Glutamate + NADP+ + H2O <=> 2-Oxoglutarate + Ammonia + NADPH + H+ (R00248, EC 1.4.1.3). Catalysed by glutamate dehydrogenase (NAD(P)+): Gdh, 117650793.
- L-Glutamate => L-Glutamine. ATP + L-Glutamate + Ammonia <=> ADP + Orthophosphate + L-Glutamine (R00253, EC 6.3.1.2). Catalysed by glutamine synthetase: Gs2 (117653143).
- L-Glutamine => Ammonia + L-Glutamate. L-Glutamine + H2O <=> L-Glutamate + Ammonia (R00256, EC 3.5.1.2, 6.3.5.5). Catalysed by glutaminase: 117652155, 117652778; carbamoyl-phosphate synthase / aspartate carbamoyltransferase / dihydroorotase: rudimentary (117644619).
- L-Glutamine => Carbamoyl phosphate. 2 ATP + L-Glutamine + HCO3- + H2O <=> 2 ADP + Orthophosphate + L-Glutamate + Carbamoyl phosphate (R00575, EC 6.3.5.5). Catalysed by carbamoyl-phosphate synthase / aspartate carbamoyltransferase / dihydroorotase: rudimentary.
- 2-Oxoglutaramate => 2-Oxoglutarate. 2-Oxoglutaramate + H2O <=> 2-Oxoglutarate + Ammonia (R00269, EC 3.5.1.3). Catalysed by omega-amidase: 117649793.
- L-Glutamine => D-Glucosamine 6-phosphate. L-Glutamine + D-Fructose 6-phosphate <=> L-Glutamate + D-Glucosamine 6-phosphate (R00768, EC 2.6.1.16). Catalysed by glutamine---fructose-6-phosphate transaminase (isomerizing): 117643869.
- L-Glutamine => 5-Phosphoribosylamine. 5-Phosphoribosylamine + Diphosphate + L-Glutamate <=> L-Glutamine + 5-Phospho-alpha-D-ribose 1-diphosphate + H2O (R01072, EC 2.4.2.14). Catalysed by amidophosphoribosyltransferase: 117640816, 117654452.
- (S)-1-Pyrroline-5-carboxylate <=> L-Glutamate. (S)-1-Pyrroline-5-carboxylate + NAD+ + 2 H2O <=> L-Glutamate + NADH + H+ (R00707, EC 1.2.1.88). Catalysed by 1-pyrroline-5-carboxylate dehydrogenase: P5CDh1 (117639386).
- (S)-1-Pyrroline-5-carboxylate <=> L-Glutamate. (S)-1-Pyrroline-5-carboxylate + NADP+ + 2 H2O <=> L-Glutamate + NADPH + H+ (R00708, EC 1.2.1.88). Catalysed by 1-pyrroline-5-carboxylate dehydrogenase: P5CDh1.
- L-Alanine <=> Pyruvate. L-Alanine + 2-Oxoglutarate <=> Pyruvate + L-Glutamate (R00258, EC 2.6.1.2). Catalysed by alanine transaminase: 117651400.
- L-Alanine => Pyruvate. L-Alanine + Glyoxylate <=> Pyruvate + Glycine (R00369, EC 2.6.1.44). Catalysed by alanine-glyoxylate transaminase / (R)-3-amino-2-methylpropionate-pyruvate transaminase: 117645061; alanine-glyoxylate transaminase / serine-glyoxylate transaminase / serine-pyruvate transaminase: 117649418, 117649419.
- 2-Oxosuccinamate => Oxaloacetate. 2-Oxosuccinamate + H2O <=> Oxaloacetate + Ammonia (R00348, EC 3.5.1.3). Catalysed by omega-amidase: 117649793.
- L-Aspartate <=> Oxaloacetate. L-Aspartate + 2-Oxoglutarate <=> Oxaloacetate + L-Glutamate (R00355, EC 2.6.1.1). Catalysed by aspartate aminotransferase, cytoplasmic: Got1 (117653170); aspartate aminotransferase, mitochondrial: Got2 (117651655).
- D-Aspartate => Oxaloacetate. D-Aspartate + H2O + Oxygen <=> Oxaloacetate + Ammonia + Hydrogen peroxide (R00359, EC 1.4.3.1). Catalysed by D-aspartate oxidase: Daao1 (117651318).
- L-Aspartate <=> L-Asparagine. ATP + L-Aspartate + L-Glutamine + H2O <=> AMP + Diphosphate + L-Asparagine + L-Glutamate (R00578, EC 6.3.5.4). Catalysed by asparagine synthase (glutamine-hydrolysing): AsnS (117654263).
- L-Aspartate => N6-(1,2-Dicarboxyethyl)-AMP. GTP + IMP + L-Aspartate <=> GDP + Orthophosphate + N6-(1,2-Dicarboxyethyl)-AMP (R01135, EC 6.3.4.4). Catalysed by adenylosuccinate synthase: Adss (117651120).
- L-Aspartate => N-Carbamoyl-L-aspartate. Carbamoyl phosphate + L-Aspartate <=> Orthophosphate + N-Carbamoyl-L-aspartate (R01397, EC 2.1.3.2). Catalysed by carbamoyl-phosphate synthase / aspartate carbamoyltransferase / dihydroorotase: rudimentary.

This pathway is Alanine, aspartate and glutamate metabolism - Thrips palmi (melon thrips).
KEGG pathway tpal00250
Class: Metabolism > Amino acid metabolism

Modules complete in this genome
- GABA (gamma-Aminobutyrate) shunt (M00027)
